# Glutathione metabolism - Dreissena polymorpha (zebra mussel)
KEGG pathway dpol00480
Organism: Dreissena polymorpha (zebra mussel) (Eukaryotes > Animals > other Protostomes > Mollusks)
The steps and any description are KEGG's general ones. This genome's genes are matched to them by orthology.
Class: Metabolism > Metabolism of other amino acids

## Glutathione biosynthesis, glutamate => glutathione (module M00118, complete in this genome)
1. L-Glutamate => gamma-L-Glutamyl-L-cysteine. ATP + L-Glutamate + L-Cysteine <=> ADP + Orthophosphate + gamma-L-Glutamyl-L-cysteine (R00894, EC 6.3.2.2). Catalysed by glutamate---cysteine ligase catalytic subunit: 127872953; glutamate---cysteine ligase regulatory subunit: 127844005, 127844006.
2. gamma-L-Glutamyl-L-cysteine => Glutathione. ATP + gamma-L-Glutamyl-L-cysteine + Glycine <=> ADP + Orthophosphate + Glutathione (R00497, EC 6.3.2.3). Catalysed by glutathione synthase: 127833981, 127834042.

## Further reactions
- gamma-L-Glutamyl-L-cysteine => L-Cysteine + 5-Oxoproline. gamma-L-Glutamyl-L-cysteine <=> 5-Oxoproline + L-Cysteine (R02743, EC 4.3.2.9). Catalysed by gamma-glutamylcyclotransferase: 127845240.
- 5-Oxoproline => L-Glutamate. ATP + 5-Oxoproline + 2 H2O <=> ADP + Orthophosphate + L-Glutamate (R00251, EC 3.5.2.9). Catalysed by 5-oxoprolinase (ATP-hydrolysing): 127843626, 127843627.
- NADPH + Glutathione disulfide => NADP+ + Glutathione. 2 Glutathione + NADP+ <=> Glutathione disulfide + NADPH + H+ (R00115, EC 1.8.1.7). Catalysed by glutathione reductase (NADPH): 127834781.
- Glutathione => Glutathione disulfide. Hydrogen peroxide + 2 Glutathione <=> Glutathione disulfide + 2 H2O (R00274, EC 1.11.1.9). Catalysed by glutathione peroxidase: 127867949, 127874971, 127875942.
- Glutathione => Cys-Gly + L-Glutamate. Glutathione + H2O <=> Cys-Gly + L-Glutamate (R00494, EC 3.4.19.13). Catalysed by gamma-glutamyltranspeptidase / glutathione hydrolase: 127868802; gamma-glutamyltranspeptidase / glutathione hydrolase / leukotriene-C4 hydrolase: 127843029, 127865185, 127866312, 127871468, 127832776, 127833680, 127833733, 127859999, 127878503, 127840799, 127878924.
- Cys-Gly => Glycine + L-Cysteine. Cys-Gly + H2O <=> L-Cysteine + Glycine (R00899, EC 3.4.11.1, 3.4.11.2). Catalysed by aminopeptidase N: 127863468, 127865583, 127865584, 127831525; cytosol aminopeptidase: 127840917.
- Glutathione + L-Amino acid => (5-L-Glutamyl)-L-amino acid + Cys-Gly. Glutathione + L-Amino acid <=> Cys-Gly + (5-L-Glutamyl)-L-amino acid (R01262, EC 2.3.2.2). Catalysed by gamma-glutamyltranspeptidase / glutathione hydrolase: 127868802; gamma-glutamyltranspeptidase / glutathione hydrolase / leukotriene-C4 hydrolase: 127843029, 127865185, 127866312, 127871468, 127832776, 127833680, 127833733, 127859999, 127878503, 127840799, 127878924.
- (5-L-Glutamyl)-L-amino acid <=> 5-Oxoproline + L-Amino acid (R03749, EC 4.3.2.9). Catalysed by gamma-glutamylcyclotransferase: 127845240.
- Glutathione => Glutathione disulfide. Insulin + 2 Glutathione <=> Reduced insulin + Glutathione disulfide (R02824, EC 1.8.4.2). Catalysed by protein-disulfide reductase (glutathione): 127874484.
- Glutathione => Glutathione disulfide. Lipid hydroperoxide + 2 Glutathione <=> Lipid + Glutathione disulfide + 2 H2O (R03167, EC 1.11.1.12). Catalysed by phospholipid-hydroperoxide glutathione peroxidase: 127855281.
- RX + Glutathione => R-S-Glutathione. RX + Glutathione <=> Halide + R-S-Glutathione (R03522, EC 2.5.1.18). Catalysed by glutathione S-transferase: 127844130, 127844144, 127845100, 127865039, 127865042, 127865043, 127882287, 127882438, 127882447, 127882449, 127845277, 127846583, 127867177, 127867940, 127868904, 127868983, 127850715, 127871422, 127831548, 127871640, 127874805, 127837130, 127837149, 127876588, 127876589, 127839253, 127859852, 127860789, 127879357, 127879507; prostaglandin-H2 D-isomerase / glutathione transferase: 127864226, 127844668, 127865041, 127865295, 127850713, 127832641, 127836223, 127879229, 127879372; glutathione S-transferase kappa 1: 127881506, 127832115, 127842373; glutathione S-transferase P: 127852352, 127852353, 127852354, 127853433, 127854132.
- R-S-Glutathione => R-S-Cysteinylglycine + L-Glutamate. R-S-Glutathione + H2O <=> R-S-Cysteinylglycine + L-Glutamate (R03916, EC 2.3.2.2). Catalysed by gamma-glutamyltranspeptidase / glutathione hydrolase: 127868802; gamma-glutamyltranspeptidase / glutathione hydrolase / leukotriene-C4 hydrolase: 127843029, 127865185, 127866312, 127871468, 127832776, 127833680, 127833733, 127859999, 127878503, 127840799, 127878924.
- R-S-Cysteinylglycine => S-Substituted L-cysteine + Glycine. R-S-Cysteinylglycine + H2O <=> S-Substituted L-cysteine + Glycine (R04951, EC 3.4.11.1, 3.4.11.2). Catalysed by aminopeptidase N: 127863468, 127865583, 127865584, 127831525; cytosol aminopeptidase: 127840917.
- Glutathione => Glutathione disulfide. Protein dithiol + Glutathione disulfide <=> Protein disulfide + 2 Glutathione (R03915, EC 1.8.4.2). Catalysed by protein-disulfide reductase (glutathione): 127874484.
- Glutathione <=> Cys-Gly + 5-Oxoproline (R11861, EC 4.3.2.7). Catalysed by glutathione-specific gamma-glutamylcyclotransferase: 127870845, 127874848.
- Glutathione => Glutathione disulfide. 2 Glutathione + ROOH <=> Glutathione disulfide + H2O + ROH (R12578, EC 1.11.1.27). Catalysed by peroxiredoxin 6: 127838482, 127838483.
- Tryparedoxin => Tryparedoxin disulfide. 2'-Deoxyribonucleoside diphosphate + Tryparedoxin disulfide + H2O <=> Ribonucleoside diphosphate + Tryparedoxin (R08363, EC 1.17.4.1). Catalysed by ribonucleoside-diphosphate reductase subunit M1: 127879234; ribonucleoside-diphosphate reductase subunit M2: 127861616.
- Trypanothione => Trypanothione disulfide. 2'-Deoxyribonucleoside diphosphate + Trypanothione disulfide + H2O <=> Ribonucleoside diphosphate + Trypanothione (R08364, EC 1.17.4.1). Catalysed by ribonucleoside-diphosphate reductase subunit M1: 127879234; ribonucleoside-diphosphate reductase subunit M2: 127861616.
- NADP+ => NADPH. Isocitrate + NADP+ <=> 2-Oxoglutarate + CO2 + NADPH + H+ (R00267, EC 1.1.1.42). Catalysed by isocitrate dehydrogenase: 127864480, 127871413.
- NADP+ => NADPH. 6-Phospho-D-gluconate + NADP+ <=> D-Ribulose 5-phosphate + CO2 + NADPH + H+ (R01528, EC 1.1.1.44). Catalysed by 6-phosphogluconate dehydrogenase: 127881747.
- NADP+ => NADPH. beta-D-Glucose 6-phosphate + NADP+ <=> D-Glucono-1,5-lactone 6-phosphate + NADPH + H+ (R02736, EC 1.1.1.363, 1.1.1.49). Catalysed by glucose-6-phosphate 1-dehydrogenase: 127860982, 127861106.
- L-Ornithine => Putrescine. L-Ornithine <=> Putrescine + CO2 (R00670, EC 4.1.1.17). Catalysed by ornithine decarboxylase: 127873714, 127873715, 127858673, 127859793, 127862257.
- Putrescine => Spermidine. S-Adenosylmethioninamine + Putrescine <=> 5'-Methylthioadenosine + Spermidine (R01920, EC 2.5.1.16). Catalysed by spermidine synthase: 127838515, 127842112, 127842904.
- Cadaverine => Aminopropylcadaverine. S-Adenosylmethioninamine + Cadaverine <=> 5'-Methylthioadenosine + Aminopropylcadaverine (R08359, EC 2.5.1.16). Catalysed by spermidine synthase: 127838515, 127842112, 127842904.

## Modules complete in this genome
- Glutathione biosynthesis, glutamate => glutathione (M00118)
